Organism: Spirodela polyrhiza
Source: MapMan bin assignment (MapMan store resource 545)

Genes assigned to this bin (1):
- spipo18g0021100

MapMan bin: Cell division > cell cycle organisation > chromosome segregation > kinetochore proteins > NDC80 outer kinetochore complex > component SPC25
Identifier: 13.2.3.3.2.3
Parent bin: Cell division > cell cycle organisation > chromosome segregation > kinetochore proteins > NDC80 outer kinetochore complex
